DNA replication in Acinetobacter rudis CIP 110305

Class: Genetic information processing. Proteins placed by automatic annotation (unreviewed entries).

Member: ribonucleoside-diphosphate reductase (EC 1.17.4.1). Genes: F945_00779 (S3PM56)
  a 2'-deoxyribonucleoside 5'-diphosphate + [thioredoxin]-disulfide + H2O = a ribonucleoside 5'-diphosphate + [thioredoxin]-dithiol [RHEA:23252]
Other members. Genes: F945_00776 (S3NNF5)
